Thiamine diphosphate biosynthesis in Tetzosporium hominis

Class: Cofactor biosynthesis. Proteins placed by automatic annotation (unreviewed entries).

Sub-pathway: 4-methyl-5-(2-phosphoethyl)-thiazole from 5-(2-hydroxyethyl)-4-methylthiazole
Step 1 of 1: hydroxyethylthiazole kinase (EC 2.7.1.50). Genes: thiM (CF394_07520, A0A264W3C8)
  5-(2-hydroxyethyl)-4-methylthiazole + ATP = 4-methyl-5-(2-phosphooxyethyl)-thiazole + ADP + H(+) [RHEA:24212]

Sub-pathway: thiamine phosphate from 4-amino-2-methyl-5-diphosphomethylpyrimidine and 4-methyl-5-(2-phosphoethyl)-thiazole
Step 1 of 1: thiamine phosphate synthase (EC 2.5.1.3). Genes: thiE (CF394_07530, A0A264W3A6)
  2-(2-carboxy-4-methylthiazol-5-yl)ethyl phosphate + 4-amino-2-methyl-5-(diphosphooxymethyl)pyrimidine + 2 H(+) = thiamine phosphate + CO2 + diphosphate [RHEA:47848]
  4-methyl-5-(2-phosphooxyethyl)-thiazole + 4-amino-2-methyl-5-(diphosphooxymethyl)pyrimidine + H(+) = thiamine phosphate + diphosphate [RHEA:22328]
  2-[(2R,5Z)-2-carboxy-4-methylthiazol-5(2H)-ylidene]ethyl phosphate + 4-amino-2-methyl-5-(diphosphooxymethyl)pyrimidine + 2 H(+) = thiamine phosphate + CO2 + diphosphate [RHEA:47844]

Not placed at a step:
Member: tRNA uracil 4-sulfurtransferase (EC 2.8.1.4). Genes: thiI (CF394_12595, A0A264W0T8)
  [ThiI sulfur-carrier protein]-S-sulfanyl-L-cysteine + a uridine in tRNA + 2 reduced [2Fe-2S]-[ferredoxin] + ATP + H(+) = [ThiI sulfur-carrier protein]-L-cysteine + a 4-thiouridine in tRNA + 2 oxidized [2Fe-2S]-[ferredoxin] + AMP + diphosphate [RHEA:24176]
  [ThiS sulfur-carrier protein]-C-terminal Gly-Gly-AMP + S-sulfanyl-L-cysteinyl-[cysteine desulfurase] + AH2 = [ThiS sulfur-carrier protein]-C-terminal-Gly-aminoethanethioate + L-cysteinyl-[cysteine desulfurase] + A + AMP + 2 H(+) [RHEA:43340]
Member: aminopyrimidine aminohydrolase (EC 3.5.99.2). Genes: tenA (CF394_07515, A0A264W3B2)
  4-amino-5-aminomethyl-2-methylpyrimidine + H2O = 4-amino-5-hydroxymethyl-2-methylpyrimidine + NH4(+) [RHEA:31799]
  thiamine + H2O = 5-(2-hydroxyethyl)-4-methylthiazole + 4-amino-5-hydroxymethyl-2-methylpyrimidine + H(+) [RHEA:17509]
